# F511_00054 targets

Organism: Dorcoceras hygrometricum
Source: PlantRegMap
Method: promoter motif matches that lie in conserved elements or pass the FunTFBS conservation filter

Targets with a functional binding site (FunTFBS) (6):
F511_06338, F511_23278, F511_04640, F511_11146, F511_27003, F511_37924

Targets with a motif in a conserved element (79):
F511_23557, F511_36020, F511_08823, F511_03163, F511_00470, F511_14748, F511_41022, F511_13717, F511_28342, F511_14962, F511_06654, F511_29531, F511_13911, F511_15927, F511_41562, F511_03372, F511_07693, F511_00909, F511_32734, F511_17803, F511_06562, F511_38028, F511_26786, F511_35548, F511_24357,
F511_35669, F511_34148, F511_37644, F511_07005, F511_01594, F511_05339, F511_05074, F511_41031, F511_28600, F511_08153, F511_37407, F511_42735, F511_10410, F511_36777, F511_12530, F511_39486, F511_29657, F511_00253, F511_06274, F511_03705, F511_41879, F511_01162, F511_03180, F511_15729, F511_32073,
F511_36508, F511_04625, F511_32063, F511_12695, F511_12351, F511_10261, F511_38333, F511_16261, F511_02431, F511_18154, F511_31701, F511_31746, F511_11497, F511_05078, F511_26937, F511_30779, F511_40050, F511_33339, F511_29906, F511_11766, F511_08596, F511_21467, F511_10653, F511_22716, F511_14844,
F511_07569, F511_18340, F511_05334, F511_01373
